Valine, leucine and isoleucine degradation - Fervidobacterium islandicum
KEGG pathway fia00280
Organism: Fervidobacterium islandicum (Prokaryotes > Bacteria > Thermotogota > Fervidobacterium)
Genes are placed on KEGG's reference pathway by orthology. The organism may not use every step.
Class: Metabolism > Amino acid metabolism

Propanoyl-CoA metabolism, propanoyl-CoA => succinyl-CoA (module M00741, partly present):
Step 1: Propanoyl-CoA => (S)-Methylmalonyl-CoA. Reaction R01859. No gene is listed for this step.
Step 2: (S)-Methylmalonyl-CoA <=> (R)-Methylmalonyl-CoA. (R)-Methylmalonyl-CoA <=> (S)-Methylmalonyl-CoA (R02765, EC 5.1.99.1). Catalysed by methylmalonyl-CoA/ethylmalonyl-CoA epimerase: mce (NA23_08045).
Step 3: (R)-Methylmalonyl-CoA <=> Succinyl-CoA (R00833, EC 5.4.99.2). Catalysed by methylmalonyl-CoA mutase, N-terminal domain: NA23_10240; methylmalonyl-CoA mutase, C-terminal domain: NA23_07985.

Further reactions:
L-Leucine <=> 4-Methyl-2-oxopentanoate. L-Leucine + 2-Oxoglutarate <=> 4-Methyl-2-oxopentanoate + L-Glutamate (R01090, EC 2.6.1.42). Catalysed by branched-chain amino acid aminotransferase: NA23_05395.
Enzyme N6-(dihydrolipoyl)lysine => Enzyme N6-(lipoyl)lysine. Enzyme N6-(dihydrolipoyl)lysine + NAD+ <=> Enzyme N6-(lipoyl)lysine + NADH + H+ (R07618, EC 1.8.1.4). Catalysed by dihydrolipoyl dehydrogenase: lpdA (NA23_03995).
(S)-2-Methylbutanoyl-CoA => 2-Methylbut-2-enoyl-CoA. (S)-2-Methylbutanoyl-CoA + Acceptor <=> 2-Methylbut-2-enoyl-CoA + Reduced acceptor (R03172, EC 1.3.8.1). Catalysed by butyryl-CoA dehydrogenase: NA23_05750.
Acetyl-CoA <=> Acetoacetyl-CoA. 2 Acetyl-CoA <=> CoA + Acetoacetyl-CoA (R00238, EC 2.3.1.9). Catalysed by acetyl-CoA C-acetyltransferase: NA23_01200.
2-Methylpropanoyl-CoA => 2-Methylprop-2-enoyl-CoA. 2-Methylpropanoyl-CoA + Acceptor <=> 2-Methylprop-2-enoyl-CoA + Reduced acceptor (R02661, EC 1.3.8.1). Catalysed by butyryl-CoA dehydrogenase: NA23_05750.
L-Valine <=> 3-Methyl-2-oxobutanoic acid. L-Valine + 2-Oxoglutarate <=> 3-Methyl-2-oxobutanoic acid + L-Glutamate (R01214, EC 2.6.1.42). Catalysed by branched-chain amino acid aminotransferase: NA23_05395.
L-Isoleucine <=> (S)-3-Methyl-2-oxopentanoic acid. L-Isoleucine + 2-Oxoglutarate <=> (S)-3-Methyl-2-oxopentanoic acid + L-Glutamate (R02199, EC 2.6.1.42). Catalysed by branched-chain amino acid aminotransferase: NA23_05395.
